Protein modification > glycosylation > N-linked glycosylation > dolichol-phosphate biosynthesis > cis-prenyltransferase (LEW1)
Actinidia chinensis, MapMan bin assignment (PLAZA 5.0)

Identifier: 18.1.1.1.3
Parent bin: Protein modification > glycosylation > N-linked glycosylation > dolichol-phosphate biosynthesis

Genes assigned to this bin (3):
- Actinidia30740
- Actinidia26757
- Actinidia17822
